# Alanine, aspartate and glutamate metabolism - Sordaria macrospora
KEGG pathway smp00250
Organism: Sordaria macrospora (Eukaryotes > Fungi > Ascomycetes > Sordariomycetes)
Derived from the reference map by orthology, which does not show that the pathway is active here.
Class: Metabolism > Amino acid metabolism

GABA (gamma-Aminobutyrate) shunt (module M00027, complete in this genome)
1. L-Glutamate => 4-Aminobutanoate. L-Glutamate <=> 4-Aminobutanoate + CO2 (R00261, EC 4.1.1.15). Catalysed by glutamate decarboxylase: SMAC4_12755 (36391752), SMAC4_06408 (10802102), SMAC4_01357 (10810150).
2. 4-Aminobutanoate <=> Succinate semialdehyde. 4-Aminobutanoate + 2-Oxoglutarate <=> Succinate semialdehyde + L-Glutamate (R01648, EC 2.6.1.19). Catalysed by 4-aminobutyrate aminotransferase / (S)-3-amino-2-methylpropionate transaminase: SMAC4_01953 (10806390).
3. Succinate semialdehyde => Succinate. Succinate semialdehyde + NAD+ + H2O <=> Succinate + NADH + H+ (R00713, EC 1.2.1.16). Catalysed by succinate-semialdehyde dehydrogenase / glutarate-semialdehyde dehydrogenase: SMAC4_00212 (10809259). Alternatively: Succinate semialdehyde + NADP+ + H2O <=> Succinate + NADPH + H+ (R00714, EC 1.2.1.16, 1.2.1.79). Catalysed by succinate-semialdehyde dehydrogenase / glutarate-semialdehyde dehydrogenase: SMAC4_00212.

Further reactions
- L-Glutamate <=> Ammonia + 2-Oxoglutarate. L-Glutamate + NAD+ + H2O <=> 2-Oxoglutarate + Ammonia + NADH + H+ (R00243, EC 1.4.1.2). Catalysed by glutamate dehydrogenase: SMAC4_01896 (10806333).
- L-Glutamine + 2-Oxoglutarate => L-Glutamate. 2 L-Glutamate + NAD+ <=> L-Glutamine + 2-Oxoglutarate + NADH + H+ (R00093, EC 1.4.1.14). Catalysed by glutamate synthase (NADH): SMAC4_02431 (10808319).
- L-Glutamate <=> Ammonia + 2-Oxoglutarate. L-Glutamate + NADP+ + H2O <=> 2-Oxoglutarate + Ammonia + NADPH + H+ (R00248, EC 1.4.1.4). Catalysed by glutamate dehydrogenase (NADP+): SMAC4_07546 (10801832).
- L-Glutamate => L-Glutamine. ATP + L-Glutamate + Ammonia <=> ADP + Orthophosphate + L-Glutamine (R00253, EC 6.3.1.2). Catalysed by glutamine synthetase: SMAC4_05987 (10808682), SMAC4_06609 (10803520), SMAC4_09041 (10806493).
- L-Glutamine => Ammonia + L-Glutamate. L-Glutamine + H2O <=> L-Glutamate + Ammonia (R00256, EC 6.3.5.5). Catalysed by carbamoyl-phosphate synthase large subunit: SMAC4_04331 (10808595); carbamoyl-phosphate synthase small subunit: SMAC4_04788 (10804003); carbamoyl-phosphate synthase / aspartate carbamoyltransferase: SMAC4_00930 (10807550).
- L-Glutamine => Carbamoyl phosphate. 2 ATP + L-Glutamine + HCO3- + H2O <=> 2 ADP + Orthophosphate + L-Glutamate + Carbamoyl phosphate (R00575, EC 6.3.5.5). Catalysed by carbamoyl-phosphate synthase large subunit: SMAC4_04331; carbamoyl-phosphate synthase small subunit: SMAC4_04788; carbamoyl-phosphate synthase / aspartate carbamoyltransferase: SMAC4_00930.
- 2-Oxoglutaramate => 2-Oxoglutarate. 2-Oxoglutaramate + H2O <=> 2-Oxoglutarate + Ammonia (R00269, EC 3.5.1.3). Catalysed by omega-amidase: SMAC4_06607 (10803518).
- L-Glutamine => D-Glucosamine 6-phosphate. L-Glutamine + D-Fructose 6-phosphate <=> L-Glutamate + D-Glucosamine 6-phosphate (R00768, EC 2.6.1.16). Catalysed by glutamine---fructose-6-phosphate transaminase (isomerizing): SMAC4_00314 (10809358).
- L-Glutamine => 5-Phosphoribosylamine. 5-Phosphoribosylamine + Diphosphate + L-Glutamate <=> L-Glutamine + 5-Phospho-alpha-D-ribose 1-diphosphate + H2O (R01072, EC 2.4.2.14). Catalysed by amidophosphoribosyltransferase: SMAC4_04380 (10801109).
- (S)-1-Pyrroline-5-carboxylate <=> L-Glutamate. (S)-1-Pyrroline-5-carboxylate + NAD+ + 2 H2O <=> L-Glutamate + NADH + H+ (R00707, EC 1.2.1.88). Catalysed by 1-pyrroline-5-carboxylate dehydrogenase: SMAC4_02805 (10805767).
- (S)-1-Pyrroline-5-carboxylate <=> L-Glutamate. (S)-1-Pyrroline-5-carboxylate + NADP+ + 2 H2O <=> L-Glutamate + NADPH + H+ (R00708, EC 1.2.1.88). Catalysed by 1-pyrroline-5-carboxylate dehydrogenase: SMAC4_02805.
- L-Alanine <=> Pyruvate. L-Alanine + 2-Oxoglutarate <=> Pyruvate + L-Glutamate (R00258, EC 2.6.1.2). Catalysed by alanine transaminase: SMAC4_06144 (10802176).
- L-Alanine => Pyruvate. L-Alanine + Glyoxylate <=> Pyruvate + Glycine (R00369, EC 2.6.1.44). Catalysed by alanine-glyoxylate transaminase / serine-glyoxylate transaminase / serine-pyruvate transaminase: SMAC4_02504 (10808390).
- 2-Oxosuccinamate => Oxaloacetate. 2-Oxosuccinamate + H2O <=> Oxaloacetate + Ammonia (R00348, EC 3.5.1.3). Catalysed by omega-amidase: SMAC4_06607.
- L-Aspartate <=> Oxaloacetate. L-Aspartate + 2-Oxoglutarate <=> Oxaloacetate + L-Glutamate (R00355, EC 2.6.1.1). Catalysed by aspartate aminotransferase, cytoplasmic: SMAC4_01203 (10807852); aspartate aminotransferase, mitochondrial: SMAC4_08142 (10801494).
- L-Asparagine => L-Aspartate. L-Asparagine + H2O <=> L-Aspartate + Ammonia (R00485, EC 3.5.1.1). Catalysed by L-asparaginase: SMAC4_03341 (10810678).
- L-Aspartate <=> L-Asparagine. ATP + L-Aspartate + L-Glutamine + H2O <=> AMP + Diphosphate + L-Asparagine + L-Glutamate (R00578, EC 6.3.5.4). Catalysed by asparagine synthase (glutamine-hydrolysing): SMAC4_05583 (10806783).
- L-Aspartate => N6-(1,2-Dicarboxyethyl)-AMP. GTP + IMP + L-Aspartate <=> GDP + Orthophosphate + N6-(1,2-Dicarboxyethyl)-AMP (R01135, EC 6.3.4.4). Catalysed by adenylosuccinate synthase: SMAC4_09309 (10802413).
- N6-(1,2-Dicarboxyethyl)-AMP => Fumarate. N6-(1,2-Dicarboxyethyl)-AMP <=> Fumarate + AMP (R01083, EC 4.3.2.2). Catalysed by adenylosuccinate lyase: SMAC4_05360 (10803845).
- L-Aspartate => N-Carbamoyl-L-aspartate. Carbamoyl phosphate + L-Aspartate <=> Orthophosphate + N-Carbamoyl-L-aspartate (R01397, EC 2.1.3.2). Catalysed by carbamoyl-phosphate synthase / aspartate carbamoyltransferase: SMAC4_00930.
- L-Aspartate => N-(L-Arginino)succinate. ATP + L-Citrulline + L-Aspartate <=> AMP + Diphosphate + N-(L-Arginino)succinate (R01954, EC 6.3.4.5). Catalysed by argininosuccinate synthase: SMAC4_05724 (10803569).
- N-(L-Arginino)succinate => Fumarate. N-(L-Arginino)succinate <=> Fumarate + L-Arginine (R01086, EC 4.3.2.1). Catalysed by argininosuccinate lyase: SMAC4_03590 (10808867).

Compounds on the reference map, across all species
Ammonia; Pyruvate; L-Glutamate; 2-Oxoglutarate; Oxaloacetate; L-Alanine; Succinate; L-Aspartate; L-Glutamine; Fumarate; L-Asparagine; Citrate; Carbamoyl phosphate; Succinate semialdehyde; 4-Aminobutanoate; D-Glucosamine 6-phosphate; D-Aspartate; N-Carbamoyl-L-aspartate; 2-Oxoglutaramate; N-Acetyl-L-aspartate; 2-Oxosuccinamate; 5-Phosphoribosylamine; N-(L-Arginino)succinate; N6-(1,2-Dicarboxyethyl)-AMP; (S)-1-Pyrroline-5-carboxylate; N-Acetylaspartylglutamate; beta-Citryl-L-glutamate; N-Acetylaspartylglutamylglutamate

Modules complete in this genome
- GABA (gamma-Aminobutyrate) shunt (M00027)

Related pathways
- Glycolysis / Gluconeogenesis; Citrate cycle (TCA cycle); Arginine biosynthesis; Purine metabolism; Pyrimidine metabolism; Glycine, serine and threonine metabolism; Monobactam biosynthesis; Lysine biosynthesis; Arginine and proline metabolism; Histidine metabolism; beta-Alanine metabolism; Cyanoamino acid metabolism; D-Amino acid metabolism; Glutathione metabolism; Amino sugar and nucleotide sugar metabolism; Pyruvate metabolism; Glyoxylate and dicarboxylate metabolism; Butanoate metabolism; C5-Branched dibasic acid metabolism; Nicotinate and nicotinamide metabolism; Pantothenate and CoA biosynthesis; Porphyrin metabolism; Nitrogen metabolism
